Glyoxylate cycle in Pontixanthobacter gangjinensis

Class: Carbohydrate metabolism. Proteins placed by automatic annotation (unreviewed entries).

Sub-pathway: (S)-malate from isocitrate
Step 2 of 2: malate synthase (EC 2.3.3.9). Genes: glcB (GRI36_11790, A0A6I4SQX6)
  glyoxylate + acetyl-CoA + H2O = (S)-malate + CoA + H(+) [RHEA:18181]
